Organism: Tolumonas auensis DSM 9187, genome GCF_000023065.1 (Gammaproteobacteria); 11 of 14 orthologous groups of one pathway present.

- GlnS, Glutamyl-tRNA synthetase (COG0008; EC 6.1.1.17): TOLA_RS10845 (WP_015879201.1, 553 aa), TOLA_RS11655 (WP_015879362.1, 289 aa), TOLA_RS11975 (WP_015879422.1, 468 aa)
- HemA, Glutamyl-tRNA reductase (COG0373; EC 1.2.1.70): TOLA_RS04205 (WP_012729048.1, 420 aa)
- HemL, Glutamate-1-semialdehyde aminotransferase (COG0001; EC 5.4.3.8): TOLA_RS02990 (WP_012728807.1, 431 aa)
- HemB, Delta-aminolevulinic acid dehydratase (porphobilinogen synthase) (COG0113; EC 4.2.1.24): TOLA_RS01745 (WP_012728559.1, 336 aa)
- HemC, Porphobilinogen deaminase (COG0181; EC 2.5.1.61): TOLA_RS16045 (WP_015880164.1, 308 aa)
- HemD, Uroporphyrinogen-III synthase (COG1587; EC 4.2.1.75): TOLA_RS16050 (WP_015880165.1, 241 aa)
- HemE, Uroporphyrinogen-III decarboxylase (COG0407; EC 4.1.1.37): TOLA_RS13185 (WP_015879636.1, 355 aa)
- HemN, Coproporphyrinogen III oxidase, SAM-dependent (COG0635; EC 1.3.98.3): TOLA_RS02300 (WP_012728669.1, 457 aa), TOLA_RS04940 (WP_012729187.1, 381 aa)
- FldA, Protoporphyrinogen IX dehydrogenase (menaquionone) (COG0716; EC 1.3.5.3): TOLA_RS04405 (WP_012729085.1, 174 aa), TOLA_RS04995 (WP_012729198.1, 172 aa), TOLA_RS11885 (WP_015879403.1, 178 aa), TOLA_RS16135 (WP_015880183.1, 151 aa)
- HemH, Protoheme ferro-lyase (ferrochelatase) (COG0276; EC 4.99.1.1): TOLA_RS11230 (WP_015879279.1, 325 aa)
- CysG2, Siroheme synthase (precorrin-2 oxidase/ferrochelatase domain) (COG1648; EC 1.3.1.76): TOLA_RS12955 (WP_015879589.1, 468 aa)
Not found in this genome: HemF (COG0408), HemY (COG1232), HemJ (COG1981)

Pathway or system: Heme biosynthesis.
